Lipid metabolism > glycerolipid biosynthesis > triacylglycerol > phospholipid:diacylglycerol acyltransferase activities
Sequoiadendron giganteum, MapMan bin assignment (PLAZA 5.0)

Identifier: 5.2.3.2
Parent bin: Lipid metabolism > glycerolipid biosynthesis > triacylglycerol
Child terms with annotated genes: Lipid metabolism > glycerolipid biosynthesis > triacylglycerol > phospholipid:diacylglycerol acyltransferase activities > phospholipid:diacylglycerol acyltransferase (PDAT) (2)

Lipid metabolism > glycerolipid biosynthesis > triacylglycerol > phospholipid:diacylglycerol acyltransferase activities > phospholipid:diacylglycerol acyltransferase (PDAT) (2):
SEGI_12392, SEGI_12428
